Fatty acid beta-oxidation in Sulfurisphaera ohwakuensis

Class: Lipid metabolism. Proteins placed by automatic annotation (unreviewed entries).

Other members. Genes: D1869_14765 (A0A650CKN1)
